1-deoxy-D-xylulose 5-phosphate biosynthesis in Paenibacillus zeisoli

Class: Metabolic intermediate biosynthesis. Proteins placed by automatic annotation (unreviewed entries).

Sub-pathway: 1-deoxy-D-xylulose 5-phosphate from D-glyceraldehyde 3-phosphate and pyruvate
Step 1 of 1: 1-deoxy-D-xylulose-5-phosphate synthase (EC 2.2.1.7). Genes: dxs (EJP77_04015, A0A3S1E219)
  D-glyceraldehyde 3-phosphate + pyruvate + H(+) = 1-deoxy-D-xylulose 5-phosphate + CO2 [RHEA:12605]
